MapMan bin: Protein biosynthesis > organelle machinery > mitochondrial ribosome > small ribosomal subunit proteome > component mtRPS18
Species: Eucalyptus grandis
Database: MapMan bin assignment (PLAZA 5.0)
Identifier: 17.7.1.2.16
Parent bin: Protein biosynthesis > organelle machinery > mitochondrial ribosome > small ribosomal subunit proteome

Genes assigned to this bin (1):
- LOC104421756 (uncharacterized LOC104421756)
